One subsystem of EMBL GEMs Clostridium grantii DSM 8605, a genome-scale metabolic model of Clostridium grantii DSM 8605: 29 reactions and 18 genes.
The model file names no subsystems; reactions are grouped by the subsystem or pathway that their identifiers have in BiGG, VMH, KEGG or MetaCyc, so a group may be only a fragment of its pathway.

- Calcium [cytosol] + H+ [periplasm] → H+ [cytosol] + Calcium [periplasm]. Calcium (Ca+2) transport out via proton antiport (periplasm), encoded by WP_073337033.1.
- Calcium [cytosol] + Sodium [periplasm] ⇌ Sodium [cytosol] + Calcium [periplasm]. Calcium / sodium antiporter (1:1), encoded by WP_073339593.1.
- H+ [cytosol] + 2 Chloride [periplasm] → 2 Chloride [cytosol] + H+ [periplasm]. Chloride transport out via proton antiport (2:1) (periplasm), encoded by WP_073337627.1.
- Cu2+ [periplasm] → Cu2+ [cytosol]. Copper transport in via permease (no H+), encoded by WP_073337663.1 or WP_073339076.1.
- ATP [cytosol] + H2O [cytosol] + Fe3+ [periplasm] → ADP [cytosol] + Fe3+ [cytosol] + H+ [cytosol] + Phosphate [cytosol]. Iron (III) transport via ABC system (periplasm to cytoplasm) (EC 3.6.3.30), encoded by WP_073339607.1 and WP_073339609.1 and WP_073339651.1.
- ATP [cytosol] + H2O [cytosol] + Fe-enterobactin [periplasm] → ADP [cytosol] + Fe-enterobactin [cytosol] + H+ [cytosol] + Phosphate [cytosol]. Fe-enterobactin transport via ABC system (periplasm) (EC 3.6.3.34), no gene assigned.
- FADH2 + 2 Fe-enterobactin → 2 Enterochelin + FAD + 2 Fe2+ + 2 H+ in the cytosol. Fe-enterobactin reduction (Fe(III)-unloading), no gene assigned.
- Fe2+ [cytosol] + H+ [periplasm] → H+ [cytosol] + Fe2+ [periplasm]. Iron (Fe+2) transport out via proton antiport (periplasm), encoded by WP_073338003.1.
- Fe2+ [periplasm] → Fe2+ [cytosol]. Iron (+2) transport in via permease (no H+), encoded by WP_073337663.1 or WP_073339076.1.
- Enterochelin [periplasm] + H+ [periplasm] → H+ [cytosol] + Enterochelin [extracellular space]. Enterochelin transport (secretion periplasm), no gene assigned.
- H+ [periplasm] + Potassium [periplasm] → H+ [cytosol] + Potassium [cytosol]. Potassium transport in via proton symport (periplasm), encoded by WP_073337450.1.
- ATP [cytosol] + H2O [cytosol] + Magnesium [periplasm] → ADP [cytosol] + H+ [cytosol] + Magnesium [cytosol] + Phosphate [cytosol]. Magnesium (Mg+2) ABC transporter (ubtake, periplasm) (EC 3.6.3.2), encoded by WP_073338109.1 or WP_073338267.1.
- Sodium [cytosol] + H+ [periplasm] → H+ [cytosol] + Sodium [periplasm]. Sodium transport out via proton antiport (cytoplasm to periplasm), encoded by WP_073340872.1.
- Ammonium [periplasm] ⇌ Ammonium [cytosol]. Ammonia reversible transport (periplasm), spontaneous (no gene).
- H+ [periplasm] + Nitrite [periplasm] ⇌ H+ [cytosol] + Nitrite [cytosol]. Nitrite transport in via proton symport, reversible (periplasm), encoded by WP_073336011.1.
- ATP [cytosol] + H2O [cytosol] + Salmochelin-S4-Fe-III [periplasm] → ADP [cytosol] + H+ [cytosol] + Phosphate [cytosol] + Salmochelin-S4-Fe-III [cytosol]. Salmochelin S4 Fe III transport via ABC system periplasm, no gene assigned.
- FADH2 + 2 Salmochelin-S4-Fe-III → FAD + 2 Fe2+ + 2 H+ + 2 Salmochelin-S4 in the cytosol. Salmochelin S4 Fe III reduction Fe III unloading, no gene assigned.
- H+ [periplasm] + Salmochelin-S4 [periplasm] → H+ [cytosol] + Salmochelin-S4 [extracellular space]. Salmochelin S4 transport secretion periplasm, no gene assigned.
- H+ [periplasm] + Sulfate [periplasm] → H+ [cytosol] + Sulfate [cytosol]. Sulfate transport in via proton symport (periplasm to cytoplasm), encoded by WP_073339096.1.
- Cadmium [cytosol] + H+ [periplasm] → H+ [cytosol] + Cadmium [periplasm]. Cadmium (Cd+2) transport out via proton antiport (periplasm), encoded by WP_073338003.1.
- Cadmium [periplasm] → Cadmium [cytosol]. Cadmium (+2) transport in via permease (no H+), encoded by WP_073337663.1 or WP_073339076.1.
- Co2+ [cytosol] + H+ [periplasm] → H+ [cytosol] + Co2+ [periplasm]. Cobalt (Co+2) transport out via proton antiport (periplasm), encoded by WP_073338003.1.
- Co2+ [periplasm] → Co2+ [cytosol]. Cobalt transport in via permease (no H+), encoded by WP_073337663.1 or WP_073339076.1.
- Mn2+ [cytosol] + H+ [periplasm] → H+ [cytosol] + Mn2+ [periplasm]. Manganese (Mn+2) transport out via proton antiport (periplasm), encoded by WP_073338003.1.
- Mn2+ [periplasm] → Mn2+ [cytosol]. Manganese transport in via permease (no H+), encoded by WP_073337663.1 or WP_073339076.1.
- Nickel [cytosol] + H+ [periplasm] → H+ [cytosol] + Nickel [periplasm]. Nickle (Ni+2) transport out via proton antiport (periplasm), encoded by WP_073338003.1.
- ATP [cytosol] + H2O [cytosol] + Nickel [periplasm] → ADP [cytosol] + H+ [cytosol] + Nickel [cytosol] + Phosphate [cytosol]. Nickel transport via ABC system (uptake, periplasm) (EC 3.6.3.24), encoded by WP_073338812.1 and WP_073338813.1 and WP_073338814.1.
- Zinc [cytosol] + H+ [periplasm] → H+ [cytosol] + Zinc [periplasm]. Zinc (Zn+2) transport out via proton antiport (periplasm), encoded by WP_073338003.1.
- Zinc [periplasm] → Zinc [cytosol]. Zinc transport in via permease (no H+), encoded by WP_073337663.1 or WP_073339076.1.

Genes: WP_073337033.1, WP_073339593.1, WP_073338003.1, WP_073337663.1, WP_073339076.1, WP_073337627.1, WP_073339607.1, WP_073339609.1, WP_073339651.1, WP_073337450.1, WP_073338109.1, WP_073338267.1, WP_073340872.1, WP_073338812.1, WP_073338813.1, WP_073338814.1, WP_073336011.1, WP_073339096.1

Subsystem: Inorganic Ion Transport and Metabolism